L-homocysteine biosynthesis in Novimethylophilus kurashikiensis

Class: Amino-acid biosynthesis. Proteins placed by automatic annotation (unreviewed entries).

Sub-pathway: L-homocysteine from S-adenosyl-L-homocysteine
Step 1 of 1: adenosylhomocysteinase (EC 3.13.2.1). Genes: ahcY (NMK_1351, A0A2R5F684)
  S-adenosyl-L-homocysteine + H2O = L-homocysteine + adenosine [RHEA:21708]
